One subsystem of AGORA2 Roseburia faecis ERR1022321, a genome-scale metabolic model of Roseburia faecis ERR1022321, version 2.01: 12 reactions and 12 genes.

reaction | equation | compartment | EC | gene rule | PMID
aspartate kinase, irreversible | L-aspartate + ATP => 4-Phospho-L-aspartate + ADP | cytosol | - | ERR1022321.contigs.RAST.CDS.1483 | -
aspartate-semialdehyde dehydrogenase | L-Aspartate 4-semialdehyde + NADP+ + phosphate <=> 4-Phospho-L-aspartate + H+ + NADPH | cytosol | 1.2.1.11 | ERR1022321.contigs.RAST.CDS.3065 | -
Glycine Hydroxymethyltransferase, Reversible | L-serine + 5,6,7,8-Tetrahydrofolate <=> Glycine + H2O + 5,10-Methylenetetrahydrofolate | cytosol | 2.1.2.1 | ERR1022321.contigs.RAST.CDS.504 | -
homoserine dehydrogenase (NADH) | L-homoserine + NAD+ <=> L-Aspartate 4-semialdehyde + H+ + NADH | cytosol | 1.1.1.3 | ERR1022321.contigs.RAST.CDS.2231 | -
homoserine dehydrogenase (NADPH) | L-homoserine + NADP+ <=> L-Aspartate 4-semialdehyde + H+ + NADPH | cytosol | 1.1.1.3 | ERR1022321.contigs.RAST.CDS.2231 | -
homoserine kinase | ATP + L-homoserine => ADP + H+ + O-phosphonato-L-homoserine(2-) | cytosol | 2.7.1.39 | ERR1022321.contigs.RAST.CDS.3603 | -
Threonine Synthase | H2O + O-phosphonato-L-homoserine(2-) => phosphate + L-threonine | cytosol | 4.2.3.1 | ERR1022321.contigs.RAST.CDS.3094 | -
Threonine aldolase | L-threonine => Acetaldehyde + Glycine | cytosol | - | ERR1022321.contigs.RAST.CDS.1659 | -
L-Threonine Deaminase | L-threonine => 2-Oxobutanoate + Ammonium | cytosol | 4.3.1.19 | ERR1022321.contigs.RAST.CDS.1869 | -
3-Phospho-D-glycerateNAD+ 2-oxidoreductase | 3-Phospho-D-glycerate + NAD+ <=> 3-phosphonatooxypyruvate(3-) + H+ + NADH | cytosol | 1.1.1.95 | ERR1022321.contigs.RAST.CDS.2392 or ERR1022321.contigs.RAST.CDS.2958 | -
Phosphoserine Transaminase | 3-phosphonatooxypyruvate(3-) + L-glutamate => 2-Oxoglutarate + O-Phospho-L-serine | cytosol | 2.6.1.52 | ERR1022321.contigs.RAST.CDS.2959 | -
sarcosine oxidase | H2O + O2 + Sarcosine => formaldehyde + Glycine + Hydrogen peroxide | cytosol | 1.5.3.1 | unknown gene and ERR1022321.contigs.RAST.CDS.3605 | -

Genes: ERR1022321.contigs.RAST.CDS.3065, ERR1022321.contigs.RAST.CDS.1483, ERR1022321.contigs.RAST.CDS.504, ERR1022321.contigs.RAST.CDS.2231, ERR1022321.contigs.RAST.CDS.3603, ERR1022321.contigs.RAST.CDS.2392, ERR1022321.contigs.RAST.CDS.2958, ERR1022321.contigs.RAST.CDS.2959, ERR1022321.contigs.RAST.CDS.3605, ERR1022321.contigs.RAST.CDS.1659, ERR1022321.contigs.RAST.CDS.1869, ERR1022321.contigs.RAST.CDS.3094

Subsystem: Glycine, serine, alanine, and threonine metabolism